Methane metabolism - Gordonibacter pamelaeae
KEGG pathway gpa00680
Organism: Gordonibacter pamelaeae (Prokaryotes > Bacteria > Actinomycetota > Gordonibacter)
Derived from the reference map by orthology, which does not show that the pathway is active here.
Class: Metabolism > Energy metabolism

Methane is metabolized principally by methanotrophs and methanogens in the global carbon cycle. Methanotrophs consume methane as the only source of carbon, while methanogens produce methane as a metabolic byproduct. Methylotrophs, which are microorganisms that can obtain energy for growth by oxidizing one-carbon compounds, such as methanol and methane, are situated between methanotrophs and methanogens. Methanogens can obtain energy for growth by converting a limited number of substrates to methane under anaerobic conditions. Three types of methanogenic pathways are known: CO2 to methane, methanol to methane, and acetate to methane. Methanogens use 2-mercaptoethanesulfonate (CoM; coenzyme M) as the terminal methyl carrier in methanogenesis and have four enzymes for CoM biosynthesis. Coenzyme B-Coenzyme M heterodisulfide reductase (Hdr), requiring for the final reaction steps of methanogenic pathway, is divided into two types: cytoplasmic HdrABC in most methanogens and membrane-bound HdrED in Methanosarcina species. In methanotrophs and methyltrophs methane is oxidized to form formaldehyde, which is at the diverging point for further oxidation to CO2 for energy source and assimilation for biosynthesis. There are three pathways that convert formaldehyde to C2 or C3 compounds: serine pathway, ribulose monophosphate pathway, and xylulose monophosphate pathway. The first two pathways are found in prokaryotes and the third is found in yeast. As a special case of methylotrophs, various amines can be used as carbon sources in trimethylamine metabolism.

Serine biosynthesis, glycerate-3P => serine (module M00020, complete in this genome):
1) 3-Phospho-D-glycerate => 3-Phosphonooxypyruvate. 3-Phospho-D-glycerate + NAD+ <=> 3-Phosphonooxypyruvate + NADH + H+ (R01513, EC 1.1.1.95). Catalysed by D-3-phosphoglycerate dehydrogenase / 2-oxoglutarate reductase: GPA_02770.
2) 3-Phosphonooxypyruvate => O-Phospho-L-serine. O-Phospho-L-serine + 2-Oxoglutarate <=> 3-Phosphonooxypyruvate + L-Glutamate (R04173, EC 2.6.1.52). Catalysed by phosphoserine aminotransferase: GPA_02260.
3) O-Phospho-L-serine => L-Serine. O-Phospho-L-serine + H2O <=> L-Serine + Orthophosphate (R00582, EC 3.1.3.3). Catalysed by phosphoserine / homoserine phosphotransferase: GPA_06850.

Formaldehyde assimilation, ribulose monophosphate pathway (module M00345, partly present):
1) D-Ribulose 5-phosphate + Formaldehyde => D-arabino-Hex-3-ulose 6-phosphate. Reaction R05338. No gene is listed for this step.
2) D-arabino-Hex-3-ulose 6-phosphate => D-Fructose 6-phosphate. Reaction R05339. No gene is listed for this step.
3) D-Fructose 6-phosphate => D-Fructose 1,6-bisphosphate. ATP + D-Fructose 6-phosphate <=> ADP + D-Fructose 1,6-bisphosphate (R00756, EC 2.7.1.11). Catalysed by ATP-dependent phosphofructokinase / diphosphate-dependent phosphofructokinase: GPA_09350.
4) D-Fructose 1,6-bisphosphate <=> D-Glyceraldehyde 3-phosphate. D-Fructose 1,6-bisphosphate <=> Glycerone phosphate + D-Glyceraldehyde 3-phosphate (R01068, EC 4.1.2.13). Catalysed by fructose-bisphosphate aldolase, class II: GPA_30690.

Further reactions:
  Glycine => L-Serine. 5,10-Methylenetetrahydrofolate + Glycine + H2O <=> Tetrahydrofolate + L-Serine (R00945, EC 2.1.2.1). Catalysed by glycine hydroxymethyltransferase: GPA_32680.
  Hydroxypyruvate => D-Glycerate. D-Glycerate + NAD+ <=> Hydroxypyruvate + NADH + H+ (R01388, EC 1.1.1.29). Catalysed by glycerate dehydrogenase: GPA_16850.
  2-Phospho-D-glycerate <=> Phosphoenolpyruvate. 2-Phospho-D-glycerate <=> Phosphoenolpyruvate + H2O (R00658, EC 4.2.1.11). Catalysed by enolase 1/2/3: GPA_16250.
  Oxaloacetate => (S)-Malate. (S)-Malate + NAD+ <=> Oxaloacetate + NADH + H+ (R00342, EC 1.1.1.37). Catalysed by malate dehydrogenase: GPA_31300.
  (2R)-3-Sulfolactate => 3-Sulfopyruvate. (2R)-3-Sulfolactate + NAD+ <=> 3-Sulfopyruvate + NADH + H+ (R07136, EC 1.1.1.37). Catalysed by malate dehydrogenase: GPA_31300.
  D-Fructose 1,6-bisphosphate => D-Fructose 6-phosphate. D-Fructose 1,6-bisphosphate + H2O <=> D-Fructose 6-phosphate + Orthophosphate (R00762, EC 3.1.3.11). Catalysed by fructose-1,6-bisphosphatase III: GPA_30600.
  L-Serine => 5,10-Methylenetetrahydromethanopterin. L-Serine + 5,6,7,8-Tetrahydromethanopterin <=> 5,10-Methylenetetrahydromethanopterin + Glycine + H2O (R09099, EC 2.1.2.1). Catalysed by glycine hydroxymethyltransferase: GPA_32680.
  Formate => CO2. Formate + NAD+ <=> H+ + CO2 + NADH (R00519, EC 1.17.1.9). Catalysed by formate dehydrogenase major subunit: GPA_32880, GPA_32890; formate dehydrogenase iron-sulfur subunit: GPA_32900; formate dehydrogenase subunit gamma: GPA_32910.
  Acetyl-CoA => Pyruvate. 2 Reduced ferredoxin + Acetyl-CoA + CO2 + 2 H+ <=> 2 Oxidized ferredoxin + Pyruvate + CoA (R01196, EC 1.2.7.1). Catalysed by pyruvate ferredoxin oxidoreductase alpha subunit: GPA_10320; pyruvate ferredoxin oxidoreductase beta subunit: GPA_10310; pyruvate ferredoxin oxidoreductase gamma subunit: GPA_10330.

Compounds on the reference map, across all species:
CO2; Pyruvate; Acetyl-CoA; Acetate; Oxaloacetate; Glycine; Glyoxylate; Formate; L-Serine; Formaldehyde; Phosphoenolpyruvate; L-Tyrosine; D-Fructose 6-phosphate; Tetrahydrofolate; Glycerone phosphate; D-Glyceraldehyde 3-phosphate; Methanol; 5,10-Methylenetetrahydrofolate; (S)-Malate; Hydroxypyruvate; Glycerone; 3-Phospho-D-glycerate; D-Ribulose 5-phosphate; Methylamine; Acetyl phosphate; D-Xylulose 5-phosphate; CO; D-Glycerate; 2-Oxoadipate; D-Fructose 1,6-bisphosphate; Tyramine; Dimethylamine; Trimethylamine; Sulfoacetaldehyde; 2-Phospho-D-glycerate; Methanofuran; Coenzyme F420; Formylmethanofuran; O-Phospho-L-serine; S-Formylglutathione; N-Methyl-L-glutamate; Reduced coenzyme F420; Trimethylamine N-oxide; 5,6,7,8-Tetrahydromethanopterin; 5-Formyl-5,6,7,8-tetrahydromethanopterin; Methane; 3-Phosphonooxypyruvate; Coenzyme M; 2-(Methylthio)ethanesulfonate; 5,10-Methenyltetrahydromethanopterin; L-Malyl-CoA; 5,10-Methylenetetrahydromethanopterin; 5-Methyl-5,6,7,8-tetrahydromethanopterin; Coenzyme B; 5-Amino-6-(1-D-ribitylamino)uracil; Coenzyme M 7-mercaptoheptanoylthreonine-phosphate heterodisulfide; 3-Sulfopyruvate; D-arabino-Hex-3-ulose 6-phosphate; (2R)-O-Phospho-3-sulfolactate; (2R)-3-Sulfolactate; S-(Hydroxymethyl)glutathione; (R)-(Homo)2-citrate; 2-Oxopimelate; 2-Oxosuberate; 7-Oxoheptanoic acid; 7-Mercaptoheptanoic acid; 7-Mercaptoheptanoylthreonine; (-)-threo-Iso(homo)2-citrate; (R)-(Homo)3-citrate; (-)-threo-Iso(homo)3-citrate; 5-Methyl-H4SPT; Tetrahydrosarcinapterin; Coenzyme F420-3; Coenzyme F420-1; Coenzyme F420-0; 7,8-Didemethyl-8-hydroxy-5-deazariboflavin; (2S)-Lactyl-2-diphospho-5'-guanosine; (2S)-2-Phospholactate; cis-(Homo)2-aconitate; cis-(Homo)3-aconitate; gamma-Glutamyltyramine; (5-Formylfuran-3-yl)methyl phosphate; [5-(Aminomethyl)furan-3-yl]methyl phosphate; [5-(Aminomethyl)furan-3-yl]methyl diphosphate; (4-{4-[2-(gamma-L-Glutamylamino)ethyl]phenoxymethyl}furan-2-yl)methanamine; 5-Amino-5-(4-hydroxybenzyl)-6-(D-ribitylimino)-5,6-dihydrouracil; Dehydro coenzyme F420-0; Enolpyruvoyl-2-diphospho-5'-guanosine

Modules complete in this genome:
  Serine biosynthesis, glycerate-3P => serine (M00020)

Related pathways:
  Glycolysis / Gluconeogenesis; Pentose phosphate pathway; Glycine, serine and threonine metabolism; Lysine biosynthesis; Glyoxylate and dicarboxylate metabolism; Other carbon fixation pathways; Folate biosynthesis; Nitrogen metabolism; Sulfur metabolism
